Ether lipid biosynthesis in Aphelocoma coerulescens

Class: Glycerolipid metabolism. Proteins placed by automatic annotation (unreviewed entries).

Member: alkylglycerone-phosphate synthase (EC 2.5.1.26). Genes: Agps_1 (APHCOE_R11785, A0A7K7BRV9), Agps_0 (APHCOE_R11779, A0A7K7BS80), Agps_2 (APHCOE_R11791, A0A7K7BS94)
  a long chain fatty alcohol + a 1-acylglycerone 3-phosphate = a 1-O-alkylglycerone 3-phosphate + a long-chain fatty acid + H(+) [RHEA:36171]
